(S)-3-hydroxy-3-methylglutaryl-CoA degradation in Brumicola pallidula DSM 14239 = ACAM 615

Class: Metabolic intermediate metabolism. Proteins placed by automatic annotation (unreviewed entries).

Sub-pathway: acetoacetate from (S)-3-hydroxy-3-methylglutaryl-CoA
Step 1 of 1: hydroxymethylglutaryl-CoA lyase (EC 4.1.3.4). Genes: hmgL (GPAL_2670, K6Y9V2)
  (3S)-3-hydroxy-3-methylglutaryl-CoA = acetoacetate + acetyl-CoA [RHEA:24404]
